# Streptomycin biosynthesis - Maricaulis maris
KEGG pathway mmr00521
Organism: Maricaulis maris (Prokaryotes > Bacteria > Alphaproteobacteria > Maricaulis)
Projected from a reference pathway through KEGG orthologs, so not all of it need apply to this organism.
Only part of this genome's gene assignments is listed here.
Class: Metabolism > Biosynthesis of other secondary metabolites

Streptomycin is an aminocyclitol-aminoglycoside antibiotic produced by Streptomyces griseus. Streptomycin consists of aminocyclitol (streptidine), 6-deoxyhexose (streptose), and N-methyl-L-glucosamine moieties, which are formed by independent biosynthetic pathways. All of the moieties are derived from D-glucose. The streptidine moiety is synthesized via myo-inositol, which is then oxidized at C-1 and transaminated to give scyllo-inosamine. After phosphorylation, the compound is transamidinated by arginine. The same procedure is repeated at the C-3 position. The streptose moiety is made from D-glucose via a dTDP-glucose pathway. The exact biosynthetic route for the N-methyl-L-glucosamine moiety is unknown, though the biosynthetic gene cluster have been proposed.

## dTDP-L-Rha biosynthesis, Glc-1P => dTDP-L-Rha (module M00793, complete in this genome)
1) D-Glucose 1-phosphate => dTDP-glucose. Reaction R02328.
2) dTDP-glucose => dTDP-4-oxo-6-deoxy-D-glucose. dTDP-glucose <=> dTDP-4-oxo-6-deoxy-D-glucose + H2O (R06513, EC 4.2.1.46). Catalysed by dTDP-glucose 4,6-dehydratase: Mmar10_2456.
3) dTDP-4-oxo-6-deoxy-D-glucose <=> dTDP-4-dehydro-beta-L-rhamnose (R06514, EC 5.1.3.13). Catalysed by dTDP-4-dehydrorhamnose 3,5-epimerase: Mmar10_2457.
4) dTDP-4-dehydro-beta-L-rhamnose => dTDP-L-rhamnose. Reaction R02777.

## Further reactions
- D-Glucose => D-Glucose 6-phosphate. ATP + D-Glucose <=> ADP + D-Glucose 6-phosphate (R00299, EC 2.7.1.2). Catalysed by glucokinase: Mmar10_2672.

## Modules complete in this genome
- dTDP-L-Rha biosynthesis, Glc-1P => dTDP-L-Rha (M00793)
